Multi-process regulation > RAM (Regulation of Ace2 and Morphogenesis) signalling > protein kinase component (NDR)
Salvia bowleyana, MapMan bin assignment (PLAZA 5.0)

Identifier: 27.12.1
Parent bin: Multi-process regulation > RAM (Regulation of Ace2 and Morphogenesis) signalling

Genes assigned to this bin (7):
- SalBow1G1631
- SalBow3G1999
- SalBow3G2445
- SalBow4G0925
- SalBow4G2627
- SalBow6G0117
- SalBow7G1602
